MapMan bin: Carbohydrate metabolism > trehalose metabolism > trehalose-6-phosphate phosphatase
Species: Beta vulgaris
Database: MapMan bin assignment (PLAZA 5.0)
Identifier: 3.3.2
Parent bin: Carbohydrate metabolism > trehalose metabolism

Genes assigned to this bin (5):
EL10Ac5g13011, EL10Ac3g05335, EL10Ac1g01251, EL10Ac1g00289, EL10Ac6g15086
